Pathway: Fluorobenzoate degradation - Nocardia yamanashiensis
KEGG pathway nya00364
Organism: Nocardia yamanashiensis (Prokaryotes > Bacteria > Actinomycetota > Nocardia)
Derived from the reference map by orthology, which does not show that the pathway is active here.
Class: Metabolism > Xenobiotics biodegradation and metabolism

Reactions
- 5-Fluoromuconolactone => 2-Maleylacetate. 5-Fluoromuconolactone + H2O <=> 2-Maleylacetate + Hydrofluoric acid (R08120, EC 3.1.1.45). Catalysed by carboxymethylenebutenolidase: LTV02_36765, LTV02_38005, LTV02_05720, LTV02_30490.
- 4-Fluoromuconolactone => 2-Maleylacetate. 4-Fluoromuconolactone + H2O <=> 2-Maleylacetate + Hydrofluoric acid (R08121, EC 3.1.1.45). Catalysed by carboxymethylenebutenolidase: LTV02_36765, LTV02_38005, LTV02_05720, LTV02_30490.
